Fatty acid biosynthesis in Mahella australiensis 50-1 BON

Class: Lipid metabolism. Proteins placed by automatic annotation (unreviewed entries).

Member: beta-ketoacyl-[acyl-carrier-protein] synthase III (EC 2.3.1.180); branched-chain beta-ketoacyl-[acyl-carrier-protein] synthase (EC 2.3.1.300). Genes: fabH (Mahau_1045, F4A2R3)
  malonyl-[ACP] + acetyl-CoA + H(+) = 3-oxobutanoyl-[ACP] + CO2 + CoA [RHEA:12080]
  2-methylpropanoyl-CoA + malonyl-[ACP] + H(+) = 4-methyl-3-oxopentanoyl-[ACP] + CO2 + CoA [RHEA:42268]
  3-methylbutanoyl-CoA + malonyl-[ACP] + H(+) = 5-methyl-3-oxohexanoyl-[ACP] + CO2 + CoA [RHEA:42272]
  (2S)-2-methylbutanoyl-CoA + malonyl-[ACP] + H(+) = (4S)-4-methyl-3-oxohexanoyl-[ACP] + CO2 + CoA [RHEA:42276]
Member: 3-oxoacyl-[acyl-carrier-protein] reductase (EC 1.1.1.100). Genes: Mahau_1048 (F4A2R6)
  a (3R)-hydroxyacyl-[ACP] + NADP(+) = a 3-oxoacyl-[ACP] + NADPH + H(+) [RHEA:17397]
Member: beta-ketoacyl-[acyl-carrier-protein] synthase I (EC 2.3.1.41); beta-ketoacyl-[acyl-carrier-protein] synthase II (EC 2.3.1.179). Genes: Mahau_1050 (F4A2R8)
  a fatty acyl-[ACP] + malonyl-[ACP] + H(+) = a 3-oxoacyl-[ACP] + holo-[ACP] + CO2 [RHEA:22836]
  (9Z)-hexadecenoyl-[ACP] + malonyl-[ACP] + H(+) = 3-oxo-(11Z)-octadecenoyl-[ACP] + holo-[ACP] + CO2 [RHEA:55040]
Other members. Genes: acpP (Mahau_1049, F4A2R7)
